MapMan bin: Cell cycle organisation > DNA replication > elongation > DNA-tracking platform
Species: Oryza sativa ssp. japonica
Database: MapMan bin assignment (PLAZA 5.0)
Identifier: 13.2.3.4
Parent bin: Cell cycle organisation > DNA replication > elongation
Child terms with annotated genes: Cell cycle organisation > DNA replication > elongation > DNA-tracking platform > sliding clamp protein (PCNA) (1); Cell cycle organisation > DNA replication > elongation > DNA-tracking platform > PCNA sliding clamp loader complex (5)

Cell cycle organisation > DNA replication > elongation > DNA-tracking platform > sliding clamp protein (PCNA) (1):
LOC4331062

Cell cycle organisation > DNA replication > elongation > DNA-tracking platform > PCNA sliding clamp loader complex (5):
- LOC4336704 (replication factor C subunit 4-like)
- LOC4330895 (replication factor C subunit 3-like)
- LOC4334389 (replication factor C subunit 5-like)
- LOC4350754 (replication factor C subunit 1-like)
- LOC4351654 (replication factor C subunit 2-like)
